Valine, leucine and isoleucine degradation in Tsukamurella asaccharolytica
Subsystem of 2592067.3 (emmamglass/ProbioticsAndWomensHealth), a genome-scale metabolic model of Tsukamurella asaccharolytica. It holds 20 reactions and 52 genes.
The model file names no subsystems; reactions are grouped by the subsystem or pathway that their identifiers have in BiGG, VMH, KEGG or MetaCyc, so a group may be only a fragment of its pathway.
The model names genes by KEGG entries, such as rha:RHA1_ro10306. These are probably homologs, not this organism's own genes.

1. Isovaleryl-Coa Dehydrogenase, EC 1.3.8.4, 1.3.99.10, 1.3.99.3
   Isovaleryl-CoA + FAD <=> Dimethylacryloyl-CoA + FADH2  (cytosol)
   Genes: rha:RHA1_ro10306 or rha:RHA1_ro02754 or bsd:BLASA_3588 or rrs:RoseRS_2972 or rpa:RPA1709 or tsm:ASU32_09960 or gom:D7316_02529 or tsm:ASU32_10010 or tsm:ASU32_13975 or fre:Franean1_4497 or gor:KTR9_2786 or tsm:ASU32_15775 or tpr:Tpau_3029 or bsem:WJ12_10885 or dal:Dalk_1847

2. Enoyl-Coa Hydratase, 3-Hydroxyisovaleryl-Coa Forming, EC 4.2.1.17
   H2O + Dimethylacryloyl-CoA <=> 3-Hydroxyisovaleryl-CoA  (cytosol)
   Genes: tsm:ASU32_21730 or kit:CFP65_6081 or dex:HWD60_13890 or mll:B1R94_19115 or tsm:ASU32_19445 or tsm:ASU32_05370 or tsm:ASU32_21860 or tsm:ASU32_23730 or tsm:ASU32_23720 or nno:NONO_c27390 or tsm:ASU32_01915 or noo:FE634_02725 or tsm:ASU32_22320 or tsm:ASU32_15795 or tsm:ASU32_21805

3. Beta-Methylcrotonyl-Coa Carboxylase, EC 6.4.1.4
   ATP + H2CO3 + Dimethylacryloyl-CoA => 3-Methylglutaconyl-CoA + ADP + Phosphate + H+  (cytosol)
   Genes: tsm:ASU32_04845 or pbf:CFX0092_A2467

4. Valine Transaminase, EC 2.6.1.42, 2.6.1.6
   2-Oxoglutarate + L-Valine <=> L-Glutamate + 3-Methyl-2-oxobutanoate  (cytosol)
   Genes: tsm:ASU32_14900

5. Isoleucine Transaminase, EC 2.6.1.42
   L-Isoleucine + 2-Oxoglutarate <=> 3MOP + L-Glutamate  (cytosol)
   Genes: tsm:ASU32_14900

6. BRANCHED-CHAINAMINOTRANSFERLEU-RXN, EC 2.6.1.42, 2.6.1.6, 2.6.1.67
   L-Leucine + 2-Oxoglutarate <=> 4MOP + L-Glutamate  (cytosol)
   Genes: tsm:ASU32_14900

7. L-3-Amino-isobutanoate:2-oxoglutarate aminotransferase, EC 2.6.1.22
   L-3-Amino-isobutyrate + 2-Oxoglutarate <=> L-Glutamate + 3-Oxo-2-methylpropanoate  (cytosol)
   Genes: tsm:ASU32_00810

8. (S)-Methylmalonate semialdehyde:NAD+ oxidoreductase, EC 1.2.1.3
   H2O + NAD + 3-Oxo-2-methylpropanoate <=> Methylmalonate + NADH + 2 H+  (cytosol)
   Genes: sld:T261_0279

9. 3-methyl-2-oxobutanoate dehydrogenase, 4-Methyl-2-oxopentanoate transforming, EC 1.2.4.4
   TPP + H+ + 4MOP <=> 3-Methyl-1-hydroxybutyl-TPP + CO2  (cytosol)
   Genes: stq:Spith_2022

10. 3-methyl-2-oxobutanoate dehydrogenase, 3-Methyl-2-oxopentanoate transforming, EC 1.2.4.4
   TPP + H+ + 3MOP <=> 2-Methyl-1-hydroxybutyl-TPP + CO2  (cytosol)
   Genes: stq:Spith_2022

11. 3-methyl-2-oxobutanoate dehydrogenase, EC 1.2.4.4
   TPP + H+ + 3-Methyl-2-oxobutanoate <=> CO2 + 2-Methyl-1-hydroxypropyl-TPP  (cytosol)
   Genes: stq:Spith_2022

12. 3-methyl-2-oxobutanoate dehydrogenase, 2-Methyl-1-hydroxypropyl-ThPP transforming, EC 1.2.4.4
   2-Methyl-1-hydroxypropyl-TPP + Lipoamide <=> TPP + S-(2-Methylpropionyl)-dihydrolipoamide  (cytosol)
   Genes: stq:Spith_2022

13. (S)-3-Hydroxyisobutyryl-CoA hydro-lyase, EC 4.2.1.17
   Methacrylyl-CoA + H2O <=> (S)-3-Hydroxyisobutyryl-CoA  (cytosol)
   Genes: tsm:ASU32_21730 or kit:CFP65_6081 or dex:HWD60_13890 or mll:B1R94_19115 or tsm:ASU32_19445 or tsm:ASU32_05370 or tsm:ASU32_21860 or tsm:ASU32_23730 or tsm:ASU32_23720 or nno:NONO_c27390 or tsm:ASU32_01915 or noo:FE634_02725 or tsm:ASU32_22320 or tsm:ASU32_15795 or tsm:ASU32_21805

14. Unsaturated Acyl-Coa Hydratase, EC 4.2.1.17
   2-methyl-3-hydroxy-butyryl-CoA <=> Tiglyl-CoA + H2O  (cytosol)
   Genes: tsm:ASU32_21730 or kit:CFP65_6081 or dex:HWD60_13890 or mll:B1R94_19115 or tsm:ASU32_19445 or tsm:ASU32_05370 or tsm:ASU32_21860 or tsm:ASU32_23730 or tsm:ASU32_23720 or nno:NONO_c27390 or tsm:ASU32_01915 or noo:FE634_02725 or tsm:ASU32_22320 or tsm:ASU32_15795 or tsm:ASU32_21805

15. 3-Hydroxy-2-methylpropanoate:NAD+ oxidoreductase, EC 1.1.1.31, 1.1.1.35
   (2R)-3-hydroxy-2-methylpropanoate + NAD <=> (2S)-2-methyl-3-oxopropanoate + NADH + H+  (cytosol)
   Genes: agg:C1N71_08175 or blut:EW640_11700 or tsm:ASU32_23720 or req:REQ_17190 or tsm:ASU32_01915 or tsm:ASU32_06325

16. Methylmalonate-Semialdehyde Dehydrogenase (Acylating), EC 1.2.1.27
   NAD + CoA + (2S)-2-methyl-3-oxopropanoate <=> NADH + CO2 + Propionyl-CoA  (cytosol)
   Genes: tsm:ASU32_06315 or req:REQ_01100

17. Propionyl-Coa Carboxylase, EC 6.4.1.3
   ATP + Propionyl-CoA + H2CO3 => D-methylmalonyl-CoA + ADP + Phosphate + H+  (cytosol)
   Genes: tsm:ASU32_04850 or tsm:ASU32_15785 or tsm:ASU32_17905 or phw:G7075_10735 or tsm:ASU32_17845

18. Methylmalonyl-Coa Epimerase, EC 5.1.99.1
   L-methylmalonyl-CoA <=> D-methylmalonyl-CoA  (cytosol)
   Genes: tsm:ASU32_07135 or thep:DYI95_008590

19. (R)-Methylmalonyl-Coa Coa-Carbonylmutase, EC 5.4.99.2
   L-methylmalonyl-CoA <=> Succinyl-CoA  (cytosol)
   Genes: tsm:ASU32_11435 or tsm:ASU32_11430

20. (2S,3S)-3-hydroxy-2-methylbutanoyl-CoA:NAD+ oxidoreductase, EC 1.1.1.178, 1.1.1.35
   NAD + 2-methyl-3-hydroxy-butyryl-CoA <=> 2-Methylacetoacetyl-CoA + NADH + H+  (cytosol)
   Genes: tsm:ASU32_23720 or tsm:ASU32_01915 or kim:G3T16_16490

Genes: rha:RHA1_ro10306, rha:RHA1_ro02754, bsd:BLASA_3588, rrs:RoseRS_2972, rpa:RPA1709, tsm:ASU32_09960, gom:D7316_02529, tsm:ASU32_10010, tsm:ASU32_13975, fre:Franean1_4497, gor:KTR9_2786, tsm:ASU32_15775, tpr:Tpau_3029, bsem:WJ12_10885, dal:Dalk_1847, tsm:ASU32_04850, tsm:ASU32_15785, tsm:ASU32_17905, phw:G7075_10735, tsm:ASU32_17845, tsm:ASU32_14900, tsm:ASU32_21730, kit:CFP65_6081, dex:HWD60_13890, mll:B1R94_19115, tsm:ASU32_19445, tsm:ASU32_05370, tsm:ASU32_21860, tsm:ASU32_23730, tsm:ASU32_23720, nno:NONO_c27390, tsm:ASU32_01915, noo:FE634_02725, tsm:ASU32_22320, tsm:ASU32_15795, tsm:ASU32_21805, agg:C1N71_08175, blut:EW640_11700, req:REQ_17190, tsm:ASU32_06325, tsm:ASU32_06315, req:REQ_01100, tsm:ASU32_04845, pbf:CFX0092_A2467, tsm:ASU32_00810, tsm:ASU32_11435, tsm:ASU32_11430, kim:G3T16_16490, tsm:ASU32_07135, thep:DYI95_008590, sld:T261_0279, stq:Spith_2022